Purine metabolism - Pseudomonas allii To-1
KEGG pathway pdal00230
Organism: Pseudomonas allii To-1 (Prokaryotes > Bacteria > other Gammaproteobacteria > Pseudomonadales)
The steps and any description are KEGG's general ones. This genome's genes are matched to them by orthology.
Only part of this genome's gene assignments is listed here.
Class: Metabolism > Nucleotide metabolism

Reactions:
* 5'-Phosphoribosyl-N-formylglycinamide => 2-(Formamido)-N1-(5'-phosphoribosyl)acetamidine. ATP + 5'-Phosphoribosyl-N-formylglycinamide + L-Glutamine + H2O <=> ADP + Orthophosphate + 2-(Formamido)-N1-(5'-phosphoribosyl)acetamidine + L-Glutamate (R04463, EC 6.3.5.3). Catalysed by phosphoribosylformylglycinamidine synthase: purL (PALTO1_48590).
* 2-(Formamido)-N1-(5'-phosphoribosyl)acetamidine => Aminoimidazole ribotide. ATP + 2-(Formamido)-N1-(5'-phosphoribosyl)acetamidine <=> ADP + Orthophosphate + Aminoimidazole ribotide (R04208, EC 6.3.3.1). Catalysed by phosphoribosylformylglycinamidine cyclo-ligase: purM (PALTO1_43280).
* Allantoate <=> Urea. Allantoate + H2O <=> (S)-Ureidoglycolate + Urea (R02422, EC 3.5.3.4). Catalysed by allantoicase: alc (PALTO1_41890).
* Xanthosine 5'-phosphate => GMP. ATP + Xanthosine 5'-phosphate + Ammonia <=> AMP + Diphosphate + GMP (R01230, EC 6.3.5.2). Catalysed by GMP synthase (glutamine-hydrolysing): guaA (PALTO1_48730).
* Xanthosine 5'-phosphate => GMP. ATP + Xanthosine 5'-phosphate + L-Glutamine + H2O <=> AMP + Diphosphate + GMP + L-Glutamate (R01231, EC 6.3.5.2). Catalysed by GMP synthase (glutamine-hydrolysing): guaA.
* Urea => HCO3- + Ammonia. Urea + 2 H2O <=> HCO3- + 2 Ammonia (R13420, EC 3.5.1.5). Catalysed by urease subunit alpha: ureC (PALTO1_05620).
* ATP => AMP. ATP + H2O <=> AMP + Diphosphate (R00087, EC 3.6.1.9). Catalysed by nucleoside triphosphate diphosphatase: mazG (PALTO1_43330).
* GTP => GMP. GTP + H2O <=> GMP + Diphosphate (R00426, EC 3.6.1.9). Catalysed by nucleoside triphosphate diphosphatase: mazG.
* ITP => IMP. ITP + H2O <=> IMP + Diphosphate (R00720, EC 3.6.1.66, 3.6.1.8). Catalysed by nucleoside triphosphate diphosphatase: mazG.
* alpha-D-Ribose 1-phosphate <=> D-Ribose 5-phosphate (R01057, EC 5.4.2.2). Catalysed by phosphoglucomutase: pgm (PALTO1_28630).
* Sulfate => Adenylyl sulfate. ATP + Sulfate <=> Diphosphate + Adenylyl sulfate (R00529, EC 2.7.7.4). Catalysed by sulfate adenylyltransferase subunit 2: cysD (PALTO1_07440).

Modules complete in this genome:
* De novo purine biosynthesis, PRPP + glutamine => IMP (M00048)
